Organism: Gimesia alba. Proteins placed by automatic annotation (unreviewed entries).

Member: molybdopterin adenylyltransferase (EC 2.7.7.75). Genes: mog (Pan241w_38830, A0A517RIS6)
  molybdopterin + ATP + H(+) = adenylyl-molybdopterin + diphosphate [RHEA:31331]
Member: molybdopterin molybdotransferase (EC 2.10.1.1). Genes: moeA (Pan241w_57490, A0A517RP04)
  adenylyl-molybdopterin + molybdate = Mo-molybdopterin + AMP + H(+) [RHEA:35047]
Member: GTP 3',8-cyclase (EC 4.1.99.22). Genes: moaA_3 (Pan241w_52210, A0A517RMJ0)
  GTP + AH2 + S-adenosyl-L-methionine = (8S)-3',8-cyclo-7,8-dihydroguanosine 5'-triphosphate + 5'-deoxyadenosine + L-methionine + A + H(+) [RHEA:49576]
Member: cyclic pyranopterin monophosphate synthase (EC 4.6.1.17). Genes: moaC (Pan241w_08750, A0A517RAA4)
  (8S)-3',8-cyclo-7,8-dihydroguanosine 5'-triphosphate = cyclic pyranopterin phosphate + diphosphate [RHEA:49580]
Other members. Genes: moaD (Pan241w_52190, A0A517RMJ1)

Pathway: molybdopterin biosynthesis (cofactor biosynthesis) in Gimesia alba.
